A KEGG organism pathway
Organism: Leminorella richardii (Prokaryotes > Bacteria > Enterobacteria > Leminorella)
Derived from the reference map by orthology, which does not show that the pathway is active here.

[Genes]
* elfA_1 (NCTC12151_00785): ELF [K07345]
* sfaA_1 (NCTC12151_01497): S-fimbrillin [K07345]
* fimA_1 (NCTC12151_01501): Type-1A pilin [K07345]
* sfaA_2 (NCTC12151_01502): S-fimbrillin [K07345]
* fimA_2 (NCTC12151_01507): Type-1A pilin [K07345]
* sfaA_3 (NCTC12151_01822): S-fimbrillin [K07345]
* sfaA_4 (NCTC12151_02129): S-fimbrillin [K07345]
* NCTC12151_02132: fimbrial protein StiA [K07345]
* NCTC12151_02819: putative fimbrial protein StaA [K07345]
* elfA_2 (NCTC12151_03109): ELF [K07345]
* elfA_3 (NCTC12151_03384): ELF [K07345]

This pathway is Shigellosis - Leminorella richardii.
KEGG pathway lri05131
Class: Human Diseases > Infectious disease: bacterial
